One subsystem of EMBL GEMs Nitrosomonas nitrosa Nm146, a genome-scale metabolic model of Nitrosomonas nitrosa Nm146: 26 reactions and 22 genes.
The model file names no subsystems; reactions are grouped by the subsystem or pathway that their identifiers have in BiGG, VMH, KEGG or MetaCyc, so a group may be only a fragment of its pathway.

1. Acetylornithine deacetylase, EC 3.5.1.16
   N2-Acetyl-L-ornithine + H2O => Acetate + Ornithine  (cytosol)

2. Ornithine carbamoyltransferase, EC 2.1.3.3
   Carbamoyl phosphate + Ornithine <=> L-Citrulline + H+ + Phosphate  (cytosol)
   Genes: WP_090668956.1

3. Argininosuccinate synthase, EC 6.3.4.5
   L-Aspartate + ATP + L-Citrulline => AMP + N(omega)-(L-Arginino)succinate + H+ + Diphosphate  (cytosol)
   Genes: WP_090668959.1

4. Argininosuccinate lyase, EC 4.3.2.1
   N(omega)-(L-Arginino)succinate <=> L-Arginine + Fumarate  (cytosol)
   Genes: WP_090667181.1

5. Arginine decarboxylase, EC 4.1.1.19
   L-Arginine + H+ => Agmatine + CO2  (cytosol)
   Genes: WP_090666593.1

6. Agmatinase, EC 3.5.3.11
   Agmatine + H2O => Putrescine + Urea  (cytosol)

7. Putrescine Transaminase, EC 2.6.1.82
   2-Oxoglutarate + Putrescine => 4-Aminobutanal + L-Glutamate  (cytosol)
   Genes: WP_090666895.1

8. Aminobutyraldehyde dehydrogenase, EC 1.2.1.3
   4-Aminobutanal + H2O + NAD+ => 4-Aminobutanoate + 2 H+ + NADH  (cytosol)
   Genes: WP_090670735.1

9. 4-aminobutyrate transaminase, EC 2.6.1.19
   4-Aminobutanoate + 2-Oxoglutarate => L-Glutamate + Succinic semialdehyde  (cytosol)
   Genes: WP_090668953.1

10. N-acetylglutamate synthase, EC 2.3.1.1
   Acetyl-CoA + L-Glutamate => N-Acetyl-L-glutamate + CoA + H+  (cytosol)
   Genes: WP_090666438.1 or WP_090668153.1

11. Acetylglutamate kinase, EC 2.7.2.8
   N-Acetyl-L-glutamate + ATP => N-Acetyl-L-glutamyl 5-phosphate + ADP  (cytosol)
   Genes: WP_090667642.1

12. N-acetyl-g-glutamyl-phosphate reductase, EC 1.2.1.38
   N-Acetyl-L-glutamate 5-semialdehyde + NADP+ + Phosphate <=> N-Acetyl-L-glutamyl 5-phosphate + H+ + NADPH  (cytosol)
   Genes: WP_090669311.1

13. Acetylornithine transaminase, EC 2.6.1.11
   N2-Acetyl-L-ornithine + 2-Oxoglutarate <=> N-Acetyl-L-glutamate 5-semialdehyde + L-Glutamate  (cytosol)
   Genes: WP_090668953.1

14. Glutamate 5-kinase, EC 2.7.2.11
   ATP + L-Glutamate => ADP + L-Glutamate 5-phosphate  (cytosol)
   Genes: WP_090669077.1

15. Glutamate-5-semialdehyde dehydrogenase, EC 1.2.1.41
   L-Glutamate 5-phosphate + H+ + NADPH => L-Glutamate 5-semialdehyde + NADP+ + Phosphate  (cytosol)
   Genes: WP_090671934.1

16. L-glutamate 5-semialdehyde dehydratase (spontaneous)
   L-Glutamate 5-semialdehyde => 1-Pyrroline-5-carboxylate + H+ + H2O  (cytosol)
   Genes: none (spontaneous)

17. 1-pyrroline-5-carboxylate dehydrogenase, EC 1.5.1.12
   1-Pyrroline-5-carboxylate + 2 H2O + NAD+ => L-Glutamate + H+ + NADH  (cytosol)
   Genes: WP_090666239.1

18. Pyrroline-5-carboxylate reductase, EC 1.5.1.2
   1-Pyrroline-5-carboxylate + 2 H+ + NADPH => NADP+ + L-Proline  (cytosol)
   Genes: WP_090671053.1

19. Proline dehydrogenase, EC 1.5.99.8
   FAD + L-Proline => 1-Pyrroline-5-carboxylate + FADH2 + H+  (cytosol)
   Genes: WP_090666239.1

20. Succinate-semialdehyde dehydrogenase (NAD), EC 1.2.1.24
   H2O + NAD+ + Succinic semialdehyde => 2 H+ + NADH + Succinate  (cytosol)
   Genes: WP_090665901.1

21. Succinate-semialdehyde dehydrogenase (NADP), EC 1.2.1.79
   H2O + NADP+ + Succinic semialdehyde => 2 H+ + NADPH + Succinate  (cytosol)
   Genes: WP_090665901.1

22. Ornithine cyclodeaminase, EC 4.3.1.12
   Ornithine => Ammonium + L-Proline  (cytosol)
   Genes: WP_090668966.1 or WP_090671495.1

23. Ornithine Decarboxylase, EC 4.1.1.17
   H+ + Ornithine => CO2 + Putrescine  (cytosol)
   Genes: WP_090666593.1 or WP_090667901.1

24. Ornithine transaminase, EC 2.6.1.13
   2-Oxoglutarate + Ornithine => L-Glutamate + L-Glutamate 5-semialdehyde  (cytosol)
   Genes: WP_090666895.1 or WP_090668953.1

25. Aminopeptidase (pro-gly)
   H2O + L-Prolinylglycine => Glycine + L-Proline  (cytosol)
   Genes: WP_090667679.1

26. Carbamoyl-phosphate synthase (glutamine-hydrolysing), EC 6.3.5.5
   2 ATP + L-Glutamine + H2O + Bicarbonate => 2 ADP + Carbamoyl phosphate + L-Glutamate + 2 H+ + Phosphate  (cytosol)
   Genes: WP_090665734.1 or WP_090665735.1 or (WP_090665734.1 and WP_090665735.1)

Subsystem: Arginine and proline metabolism